A KEGG organism pathway
Organism: Fictibacillus arsenicus (Prokaryotes > Bacteria > Bacilli > Fictibacillus)
Projected from a reference pathway through KEGG orthologs, so not all of it need apply to this organism.

Interactions and regulation (reference wiring, genes placed by orthology)
* Orthophosphate is linked to ABE41_014280 [phoR] (relation type not given).
* ABE41_014280 [phoR] activates ABE41_014285 [phoB1] by phosphorylation.
* ABE41_014285 [phoB1] induces expression of ABE41_019755 [ALP] and ABE41_001695 [phoD]/ABE41_005100 [phoD].
* Nitrate/Nitrite is linked to ABE41_004905 [narQ] (relation type not given).
* ABE41_003605 [cssS] activates ABE41_003600 [cssR] by phosphorylation.
* ABE41_016990 [degS] activates ABE41_016985 [degU] by phosphorylation.
* Bacitracin/Ramoplanin A2/Vancomycin is linked to ABE41_019980 [liaS] (relation type not given).
* ABE41_019980 [liaS] activates ABE41_019975 [liaR] by phosphorylation.
* ABE41_019975 [liaR] induces expression of ABE41_019995 [liaI], ABE41_019990 [liaH], ABE41_019980 [liaS] and ABE41_019975 [liaR].
* Oxygen is linked to ABE41_012045 [resE] (relation type not given).
* ABE41_012045 [resE] activates ABE41_012050 [resD] by phosphorylation.
* ABE41_012050 [resD] induces expression of ABE41_009010 [COX15].
* ABE41_020205 [vicK] activates ABE41_020210 [vicR] by phosphorylation.
* The complex of ABE41_009810 [cheA] + ABE41_004335 [mcp]/ABE41_008035 [mcp]/ABE41_014635 [mcp] + ABE41_004330 [cheW]/ABE41_009815 [cheW] activates ABE41_009760 [cheY] and ABE41_009805 [cheB] by phosphorylation.
* ABE41_009805 [cheB] inhibits ABE41_004335 [mcp]/ABE41_008035 [mcp]/ABE41_014635 [mcp] by demethylation.
* ABE41_011825 [cheR] activates ABE41_004335 [mcp]/ABE41_008035 [mcp]/ABE41_014635 [mcp] by methylation.
* ABE41_002010 [kinB] group (ABE41_002010 [kinB], ABE41_003290 [kinB], ABE41_003750 [kinB], ABE41_016650 [kinB]) activates ABE41_019340 [spo0F] by phosphorylation.
* ABE41_019340 [spo0F] activates ABE41_013740 [spo0B] by phosphorylation.
* ABE41_013740 [spo0B] activates ABE41_012485 [spo0A] by phosphorylation.
* ABE41_004310 [kinA] group (ABE41_004310 [kinA], ABE41_005085 [kinA], ABE41_015295 [kinA], ABE41_019200 [kinA]) activates ABE41_019340 [spo0F] by phosphorylation.
* Succinate/Fumarate is linked to ABE41_005440 [dctS] (relation type not given).
* ABE41_005440 [dctS] activates ABE41_005445 [dctR] by phosphorylation.
* ABE41_005445 [dctR] induces expression of ABE41_005455 [dctA].
* ABE41_004830 [dctP]/ABE41_005435 [dctP]/ABE41_018195 [dctP] activates ABE41_005440 [dctS].
* ABE41_018825 [yesM] activates ABE41_018820 [yesN] by phosphorylation.
* ABE41_007525 [flgM]/ABE41_016950 [flgM] inhibits ABE41_009830 [fliA].

Genes
* ABE41_014280: PAS domain-containing sensor histidine kinase [K07636; EC 2.7.13.3]
* ABE41_014285: DNA-binding response regulator [K07658]
* ABE41_019755: alkaline phosphatase [K01077; EC 3.1.3.1]
* ABE41_001695: hypothetical protein [K01113; EC 3.1.3.1]
* [EC:3.1.3.1]
* ABE41_005100: alkaline phosphatase [K01113; EC 3.1.3.1]
* ABE41_012905: phosphate-binding protein [K02040]
* ABE41_003605: two-component sensor histidine kinase [K07650; EC 2.7.13.3]
* ABE41_003600: DNA-binding response regulator [K07770]
* ABE41_016915: hypothetical protein [K02406]
* ABE41_009830: RNA polymerase subunit sigma [K02405]
* ABE41_003995: flagellar motor protein MotA [K02556]
* ABE41_011250: transporter [K07793]
* ABE41_011245: transporter [K07794]
* ABE41_011240: transporter [K07795]
* ABE41_012045: PAS domain-containing sensor histidine kinase [K07651; EC 2.7.13.3]
* ABE41_012050: DNA-binding response regulator [K07775]
* ABE41_009010: hypothetical protein [K02259; EC 1.17.99.9]
* ABE41_020205: PAS domain-containing sensor histidine kinase [K07652; EC 2.7.13.3]
* ABE41_020210: DNA-binding response regulator [K07668]
* ABE41_020380: chromosomal replication initiation protein DnaA [K02313]
* ABE41_005880: hypothetical protein [K08641; EC 3.4.13.22]
* ABE41_010465: hypothetical protein [K07260; EC 3.4.17.14]
* ABE41_004515: vancomycin resistance protein [K18346]
* ABE41_006930: hypothetical protein [K20486; EC 3.4.21.-]
* ABE41_004310: hypothetical protein [K02491; EC 2.7.13.3]
* ABE41_005085: hypothetical protein [K02491; EC 2.7.13.3]
* ABE41_015295: hypothetical protein [K02491; EC 2.7.13.3]
* ABE41_019200: hypothetical protein [K02491; EC 2.7.13.3]
* ABE41_002010: two-component sensor histidine kinase [K07697; EC 2.7.13.3]
* ABE41_003290: histidine kinase [K07697; EC 2.7.13.3]
* ABE41_003750: hypothetical protein [K07697; EC 2.7.13.3]
* ABE41_016650: hypothetical protein [K07697; EC 2.7.13.3]
* ABE41_010870: kinase [K06347]
* ABE41_019340: two-component system response regulator [K02490]
* ABE41_013740: hypothetical protein [K06375; EC 2.7.-.-]
* ABE41_012485: sporulation transcription factor Spo0A [K07699]
* ABE41_005440: histidine kinase [K11691; EC 2.7.13.3]
* ABE41_005445: two-component system response regulator [K11692]
* ABE41_014350: malate dehydrogenase [K00027; EC 1.1.1.38]
* ABE41_005480: MFS transporter [K08177]
* ABE41_011075: MFS transporter [K08177]
* ABE41_004905: two-component sensor histidine kinase [K07674; EC 2.7.13.3]
* ABE41_016920: carbon storage regulator [K03563]
* ABE41_016990: histidine kinase [K07777; EC 2.7.13.3]
* ABE41_016985: DNA-binding response regulator [K07692]
* ABE41_004440: fatty acid desaturase [K10255; EC 1.14.19.23, 1.14.19.45]
* ABE41_019980: two-component sensor histidine kinase [K11617; EC 2.7.13.3]
* ABE41_019975: DNA-binding response regulator [K11618]
* ABE41_019995: flagellar basal body rod protein [K11619]
* ABE41_019990: modulator protein [K11620]
* ABE41_019985: cell wall-active antibiotics response protein [K11622]
* ABE41_002880: hypothetical protein [K02651]
* ABE41_002860: hypothetical protein [K02282]
* ABE41_002865: type II secretion system protein E [K02283; EC 7.4.2.8]
* ABE41_002870: hypothetical protein [K12510]
* ABE41_002875: hypothetical protein [K12511]
* ABE41_010185: type I glutamate--ammonia ligase [K01915; EC 6.3.1.2]
* ABE41_017955: glutamine synthetase [K01915; EC 6.3.1.2]
* ABE41_010680: acyl CoA:acetate/3-ketoacid CoA transferase subunit alpha [K01034; EC 2.8.3.8, 2.8.3.9]
* ABE41_010685: acyl CoA:acetate/3-ketoacid CoA transferase subunit beta [K01035; EC 2.8.3.8, 2.8.3.9]
* ABE41_001485: short-chain fatty acid transporter [K02106]
* ABE41_006415: hypothetical protein [K02106]
* ABE41_012250: short-chain fatty acid transporter [K02106]
* ABE41_012265: acetyl-CoA acetyltransferase [K00626; EC 2.3.1.9]
* ABE41_018215: acetyl-CoA acetyltransferase [K00626; EC 2.3.1.9]
* ABE41_018520: acetyl-CoA acetyltransferase [K00626; EC 2.3.1.9]
* ABE41_019435: acetyl-CoA acetyltransferase [K00626; EC 2.3.1.9]
* ABE41_005455: glutamate/aspartate:proton symporter GltP [K11103]
* ABE41_016245: RNA polymerase sigma-54 factor [K03092]
* ABE41_011825: chemotaxis protein CheR [K00575; EC 2.1.1.80]
* ABE41_004335: hypothetical protein [K03406]
* ABE41_008035: hypothetical protein [K03406]
* ABE41_014635: hypothetical protein [K03406]
* ABE41_004330: hypothetical protein [K03408]
* ABE41_009815: chemotaxis protein CheW [K03408]
* ABE41_009810: chemotaxis protein CheA [K03407; EC 2.7.13.3]
* ABE41_009760: two-component system response regulator [K03413]
* ABE41_009805: chemotaxis response regulator protein-glutamate methylesterase [K03412; EC 3.1.1.61, 3.5.1.44]
* ABE41_004830: C4-dicarboxylate ABC transporter substrate-binding protein [K11688]
* ABE41_005435: C4-dicarboxylate ABC transporter [K11688]
* ABE41_018195: C4-dicarboxylate ABC transporter substrate-binding protein [K11688]
* ABE41_004835: TRAP C4-dicarboxylate transporter [K11689]
* ABE41_018190: TRAP transporter [K11689]
* ABE41_004840: C4-dicarboxylate ABC transporter permease [K11690]
* ABE41_018185: C4-dicarboxylate ABC transporter permease [K11690]
* ABE41_019820: Crp/Fnr family transcriptional regulator [K10914]
* ABE41_018825: hypothetical protein [K07718; EC 2.7.13.3]
* ABE41_018820: hypothetical protein [K07720]
* ABE41_014165: cytochrome
* ubiquinol: oxidase subunit I [K00425; EC 7.1.1.7]
* ABE41_014170: hypothetical protein [K00426; EC 7.1.1.7]
* ABE41_002330: protein tyrosine phosphatase [K25307; EC 3.1.3.48]
* ABE41_008660: UDP-N-acetylglucosamine 2-epimerase [K01791; EC 5.1.3.14]
* ABE41_017425: UDP-N-acetylglucosamine 2-epimerase [K01791; EC 5.1.3.14]
* ABE41_007525: hypothetical protein [K02398]
* ABE41_016950: flagellar biosynthesis anti-sigma factor FlgM [K02398]

This pathway is Two-component system - Fictibacillus arsenicus.
KEGG pathway far02020
Class: Environmental Information Processing > Signal transduction
